Pentose and glucuronate interconversions - Brucella suis 1330
KEGG pathway bms00040
Organism: Brucella suis 1330 (Prokaryotes > Bacteria > Alphaproteobacteria > Brucella)
Derived from the reference map by orthology, which does not show that the pathway is active here.
Class: Metabolism > Carbohydrate metabolism

[Reactions]
UDP-glucose <=> UDP-glucuronate. UDP-glucose + H2O + 2 NAD+ <=> UDP-glucuronate + 2 NADH + 2 H+ (R00286, EC 1.1.1.22). Catalysed by UDPglucose 6-dehydrogenase: ugd (BRA0545).
D-Xylulose <=> D-Xylulose 5-phosphate. ATP + D-Xylulose <=> ADP + D-Xylulose 5-phosphate (R01639, EC 2.7.1.17). Catalysed by xylulokinase: xylB (BR0548).
D-Glucose 1-phosphate => UDP-glucose. UTP + D-Glucose 1-phosphate <=> Diphosphate + UDP-glucose (R00289, EC 2.7.7.9). Catalysed by UTP--glucose-1-phosphate uridylyltransferase: galU (BRA0071).
D-Glucuronate <=> D-Fructuronate (R01482, EC 5.3.1.12). Catalysed by glucuronate isomerase: BRA0812.
D-Mannonate <=> 2-Dehydro-3-deoxy-D-gluconate. D-Mannonate <=> 2-Dehydro-3-deoxy-D-gluconate + H2O (R05606, EC 4.2.1.8). Catalysed by mannonate dehydratase: uxuA (BRA0814).
D-Galacturonate <=> D-Tagaturonate (R01983, EC 5.3.1.12). Catalysed by glucuronate isomerase: BRA0812.
D-Xylonate <=> 2-Dehydro-3-deoxy-D-xylonate. D-Xylonate <=> 2-Dehydro-3-deoxy-D-xylonate + H2O (R02429, EC 4.2.1.82). Catalysed by xylonate dehydratase: BRA0940.
2,5-Dioxopentanoate => 2-Oxoglutarate. 2,5-Dioxopentanoate + NAD+ + H2O <=> 2-Oxoglutarate + NADH + H+ (R11768, EC 1.2.1.-). Catalysed by alpha-ketoglutaric semialdehyde dehydrogenase: BR0210.
D-Xylose <=> D-Xylulose (R01432, EC 5.3.1.5). Catalysed by xylose isomerase: xylA (BR0547).
D-Xylulose <=> D-Lyxose (R01898, EC 5.3.1.15). Catalysed by D-lyxose ketol-isomerase: BR1460.
2-Dehydro-3-deoxy-D-gluconate <=> (4S)-4,6-Dihydroxy-2,5-dioxohexanoate. 2-Dehydro-3-deoxy-D-gluconate + NAD+ <=> (4S)-4,6-Dihydroxy-2,5-dioxohexanoate + NADH + H+ (R01542, EC 1.1.1.127). Catalysed by 2-dehydro-3-deoxy-D-gluconate 5-dehydrogenase: BRA0981.
D-Ribulose 5-phosphate <=> D-Xylulose 5-phosphate (R01529, EC 5.1.3.1). Catalysed by ribulose-phosphate 3-epimerase: rpe (BR0850).
D-Ribulose <=> D-Ribulose 5-phosphate. ATP + D-Ribulose <=> ADP + D-Ribulose 5-phosphate (R01526, EC 2.7.1.47). Catalysed by D-ribulokinase: BRA0269.
D-Ribulose 1-phosphate <=> Glycerone phosphate + Glycolaldehyde (R12696, EC 4.1.2.17). Catalysed by L-fuculose-phosphate aldolase: BRA1110.
Ribitol <=> D-Ribulose. Ribitol + NAD+ <=> D-Ribulose + NADH + H+ (R01895, EC 1.1.1.56). Catalysed by ribitol 2-dehydrogenase: BRA0268.
